# Pentose and glucuronate interconversions - Exiguobacterium sibiricum
KEGG pathway esi00040
Organism: Exiguobacterium sibiricum (Prokaryotes > Bacteria > Bacilli > Exiguobacterium)
Genes are placed on KEGG's reference pathway by orthology. The organism may not use every step.
Class: Metabolism > Carbohydrate metabolism

Reactions:
* UDP-glucose <=> UDP-glucuronate. UDP-glucose + H2O + 2 NAD+ <=> UDP-glucuronate + 2 NADH + 2 H+ (R00286, EC 1.1.1.22). Catalysed by UDPglucose 6-dehydrogenase: Exig_2624, Exig_2651.
* D-Glucose 1-phosphate => UDP-glucose. UTP + D-Glucose 1-phosphate <=> Diphosphate + UDP-glucose (R00289, EC 2.7.7.9). Catalysed by UTP--glucose-1-phosphate uridylyltransferase: Exig_2588, Exig_2635.
* D-Ribulose 5-phosphate <=> D-Xylulose 5-phosphate (R01529, EC 5.1.3.1). Catalysed by ribulose-phosphate 3-epimerase: Exig_1921.
* D-Ribitol 5-phosphate <=> D-Ribulose 5-phosphate. D-Ribitol 5-phosphate + NADP+ <=> D-Ribulose 5-phosphate + NADPH + H+ (R01525, EC 1.1.1.405). Catalysed by ribitol-5-phosphate 2-dehydrogenase (NADP+): Exig_0190.
* D-Ribitol 5-phosphate <=> CDP-ribitol. CTP + D-Ribitol 5-phosphate <=> Diphosphate + CDP-ribitol (R02921, EC 2.7.7.40). Catalysed by D-ribitol-5-phosphate cytidylyltransferase: Exig_0189.
